Adenosylcobalamin biosynthesis in Spiribacter curvatus

Class: Cofactor biosynthesis. Proteins placed by automatic annotation (unreviewed entries).

Sub-pathway: adenosylcobalamin from cob(II)yrinate a,c-diamide
Step 2 of 7: corrinoid adenosyltransferase (EC 2.5.1.17). Genes: SPICUR_08735 (U5T8D5)
  2 cob(II)alamin + reduced [electron-transfer flavoprotein] + 2 ATP = 2 adenosylcob(III)alamin + 2 triphosphate + oxidized [electron-transfer flavoprotein] + 3 H(+) [RHEA:28671]
  2 cob(II)yrinate a,c diamide + reduced [electron-transfer flavoprotein] + 2 ATP = 2 adenosylcob(III)yrinate a,c-diamide + 2 triphosphate + oxidized [electron-transfer flavoprotein] + 3 H(+) [RHEA:11528]

Sub-pathway: precorrin-2 from uroporphyrinogen III
Step 1 of 1: uroporphyrinogen-III C-methyltransferase (EC 2.1.1.107); precorrin-2 dehydrogenase (EC 1.3.1.76); sirohydrochlorin ferrochelatase (EC 4.99.1.4). Genes: cysG (SPICUR_05350, U5T3L8)
  uroporphyrinogen III + 2 S-adenosyl-L-methionine = precorrin-2 + 2 S-adenosyl-L-homocysteine + H(+) [RHEA:32459]
  precorrin-2 + NAD(+) = sirohydrochlorin + NADH + 2 H(+) [RHEA:15613]
  siroheme + 2 H(+) = sirohydrochlorin + Fe(2+) [RHEA:24360]

Not placed at a step:
Other members. Genes: SPICUR_01975 (U5T2B0)
